Organism: Schrenkiella parvula
Source: MapMan bin assignment (PLAZA 5.0)

Genes assigned to this bin (2):
- Sp1g06500
- Sp6g21380

MapMan bin: RNA processing > RNA surveillance > mRNA deadenylation-dependent decay > mRNA deadenylation > CCR4-NOT complex > component NOT2
Identifier: 16.4.2.1.2.4
Parent bin: RNA processing > RNA surveillance > mRNA deadenylation-dependent decay > mRNA deadenylation > CCR4-NOT complex
